# JAK-STAT signaling pathway - Sturnira hondurensis
KEGG pathway shon04630
Organism: Sturnira hondurensis (Eukaryotes > Animals > Mammals > Chiroptera)
Projected from a reference pathway through KEGG orthologs, so not all of it need apply to this organism.
Class: Environmental Information Processing > Signal transduction

The Janus kinase/signal transducers and activators of transcription (JAK/STAT) pathway is one of a handful of pleiotropic cascades used to transduce a multitude of signals for development and homeostasis in animals, from humans to flies. In mammals, the JAK/STAT pathway is the principal signaling mechanism for a wide array of cytokines and growth factors. Following the binding of cytokines to their cognate receptor, STATs are activated by members of the JAK family of tyrosine kinases. Once activated, they dimerize and translocate to the nucleus and modulate the expression of target genes. In addition to the activation of STATs, JAKs mediate the recruitment of other molecules such as the MAP kinases, PI3 kinase etc. These molecules process downstream signals via the Ras-Raf-MAP kinase and PI3 kinase pathways which results in the activation of additional transcription factors.

## Interactions and regulation (reference wiring, genes placed by orthology)
  Key: -> activation, -| inhibition, => induced expression, =| repressed expression, --- binding, -+- dissociation, ..> indirect effect, -/- lost interaction, ... state change.
  IL2 group (IL2, IL4, IL7, IL9, IL15, IL21) -> the complex of IL2RA group (IL2RA, IL2RB, IL4R, IL7R, IL9R, IL15RA, CRLF2, 118997219 [TSLPR]) + JAK1/JAK3
  the complex of IL2RA group + JAK1/JAK3 -> STAT1 group (STAT1, STAT3, STAT6, 118978082 [STAT5A], 118977990 [STAT5B]) (phosphorylation)
  STAT1 group ... STAT1 group
  STAT1 group => CISH; SOCS1 group (SOCS1, SOCS2, SOCS3, SOCS4, SOCS5, SOCS7, SOCS6, 118997337 [SOCS2]); BCL2; BCL2L1; PIM1; MYC; CCND1/CCND2/CCND3; CDKN1A; AOX1/118985255 [AOX]; GFAP
  CISH -| STAT1 group; 118978082 [STAT5A]/118977990 [STAT5B]; STAT1/STAT3/STAT6; STAT3; STAT3/STAT4; STAT3/118978082 [STAT5A]/118977990 [STAT5B]; STAT1/STAT2; STAT1/STAT3
  STAT3 ... STAT3
  STAT3 => CISH; SOCS1 group; BCL2; BCL2L1; PIM1; MYC; CCND1/CCND2/CCND3; CDKN1A; AOX1/118985255 [AOX]; GFAP
  SOCS1 group -| JAK1/JAK3; JAK1
  JAK1/JAK3 -> PTPN11; PIK3CD group (PIK3CD, PIK3CB, PIK3R2, PIK3R3, PIK3R1, 118995662 [PIK3CA_B_D]) (phosphorylation)
  PIK3CD group -> AKT2/AKT1/AKT3 (indirect effect)
  AKT2/AKT1/AKT3 -> MTOR (indirect effect)
  JAK1/JAK3 -> PTPN11; PIK3CD group (phosphorylation)
  JAK1 -> PTPN11; PIK3CD group (phosphorylation)
  JAK1 -> PTPN11; PIK3CD group (phosphorylation)
  JAK1 -> PTPN11; PIK3CD group (phosphorylation)
  STAT1/STAT3/STAT6 ... STAT1/STAT3/STAT6
  STAT1/STAT3/STAT6 => CISH; SOCS1 group; BCL2; BCL2L1; PIM1; MYC; CCND1/CCND2/CCND3; CDKN1A; AOX1/118985255 [AOX]; GFAP
  118978082 [STAT5A]/118977990 [STAT5B] ... 118978082 [STAT5A]/118977990 [STAT5B]
  118978082 [STAT5A]/118977990 [STAT5B] => CISH; SOCS1 group; BCL2; BCL2L1; PIM1; MYC; CCND1/CCND2/CCND3; CDKN1A; AOX1/118985255 [AOX]; GFAP
  STAT1/STAT2 ... STAT1/STAT2
  STAT1/STAT2 => CISH; SOCS1 group; BCL2; BCL2L1; PIM1; MYC; CCND1/CCND2/CCND3; CDKN1A; AOX1/118985255 [AOX]; GFAP
  STAT3/118978082 [STAT5A]/118977990 [STAT5B] ... STAT3/118978082 [STAT5A]/118977990 [STAT5B]
  STAT3/118978082 [STAT5A]/118977990 [STAT5B] => CISH; SOCS1 group; BCL2; BCL2L1; PIM1; MYC; CCND1/CCND2/CCND3; CDKN1A; AOX1/118985255 [AOX]; GFAP
  STAT3/STAT4 ... STAT3/STAT4
  STAT3/STAT4 => CISH; SOCS1 group; BCL2; BCL2L1; PIM1; MYC; CCND1/CCND2/CCND3; CDKN1A; AOX1/118985255 [AOX]; GFAP
  STAT1/STAT3 ... STAT1/STAT3
  STAT1/STAT3 => CISH; SOCS1 group; BCL2; BCL2L1; PIM1; MYC; CCND1/CCND2/CCND3; CDKN1A; AOX1/118985255 [AOX]; GFAP
  STAT1/STAT3 ... STAT1/STAT3
  STAT1/STAT3 => CISH; SOCS1 group; BCL2; BCL2L1; PIM1; MYC; CCND1/CCND2/CCND3; CDKN1A; AOX1/118985255 [AOX]; GFAP
  PTPN2 -| JAK1/JAK3; JAK1 (dephosphorylation)
  PTPN6 -| JAK1/JAK3; JAK1 (dephosphorylation)
  STAM2/STAM -> JAK1/JAK3; JAK1
  IL5/CSF2 -> IL3RA group (IL3RA, IL5RA, CSF2RA, CSF2RB, 118974345 [CSF2RA])
  IL3RA group -> 118978082 [STAT5A]/118977990 [STAT5B] (phosphorylation)
  IL11 group (IL11, IL13, OSM, LIF, CNTF, CLCF1) -> the complex of JAK1 + IL4R group (IL4R, IL6R, IL6ST, GALT, IL13RA1, IL13RA2, IL27RA, IL31RA, OSMR, LIFR, CNTFR)
  the complex of JAK1 + IL4R group -> STAT1/STAT3/STAT6 (phosphorylation)
  IL10 group (IL10, IL19, IL22, IL20, IL24, IL26) -> the complex of IL10RA group (IL10RA, IL10RB, IL20RA, IL20RB, IL22RA1, IL22RA2) + JAK1/JAK3
  the complex of IL10RA group + JAK1/JAK3 -> STAT3 (phosphorylation)
  PTPN2 -| STAT1 group; 118978082 [STAT5A]/118977990 [STAT5B]; STAT1/STAT3/STAT6; STAT3; STAT3/STAT4; STAT3/118978082 [STAT5A]/118977990 [STAT5B]; STAT1/STAT2; STAT1/STAT3 (dephosphorylation)
  PIAS1 group (PIAS1, PIAS2, PIAS3, PIAS4) -| STAT1 group; 118978082 [STAT5A]/118977990 [STAT5B]; STAT1/STAT3/STAT6; STAT3; STAT3/STAT4; STAT3/118978082 [STAT5A]/118977990 [STAT5B]; STAT1/STAT2; STAT1/STAT3
  IL12A/IL12B/IL23A -> IL12RB1/IL12RB2/IL23R
  IL12RB1/IL12RB2/IL23R -> STAT3/STAT4 (phosphorylation)
  EPO group (EPO, GH1, PRL, THPO, CSF3, LEP) -> GHR group (GHR, PRLR, CSF3R, LEPR, 119003330 [TPOR])
  GHR group -> STAT3/118978082 [STAT5A]/118977990 [STAT5B] (phosphorylation)
  IFNE group (IFNE, IFNK, IFNL1, 118978917 [IFNA], 118984066 [IFNA], 118997983 [IFNA], 118997987 [IFNB], 118997988 [IFNB], 118997989 [IFNB], 118997990 [IFNB], 118981884 [IFNL2_3], 118988122 [IFNL2_3], 118983307 [IFNW], 118984056 [IFNW], 118997982 [IFNW], 118997984 [IFNW]) -> the complex of JAK1 + IFNAR1 group (IFNAR1, IFNAR2, IFNLR1, IL10RB)
  the complex of JAK1 + IFNAR1 group -> STAT1/STAT2 (phosphorylation)
  CREBBP/EP300 -> STAT1 group; 118978082 [STAT5A]/118977990 [STAT5B]; STAT1/STAT3/STAT6; STAT3; STAT3/STAT4; STAT3/118978082 [STAT5A]/118977990 [STAT5B]; STAT1/STAT2; STAT1/STAT3
  118976578 [FHL1]/118982069 [FHL1]/118997701 [FHL1] ubiquitinates STAT1 group, 118978082 [STAT5A]/118977990 [STAT5B], STAT1/STAT3/STAT6, STAT3, STAT3/STAT4, STAT3/118978082 [STAT5A]/118977990 [STAT5B], STAT1/STAT2 and STAT1/STAT3
  IFNG -> the complex of JAK1 + IFNGR1/IFNGR2
  the complex of JAK1 + IFNGR1/IFNGR2 -> STAT1/STAT3 (phosphorylation)
  EGF/PDGFA/PDGFB -> the complex of JAK1 + EGFR/PDGFRA/PDGFRB
  the complex of JAK1 + EGFR/PDGFRA/PDGFRB -> STAT1/STAT3 (phosphorylation)
  IRF9 --- STAT1/STAT2
  the complex of GRB2 + PTPN11 -> SOS2/SOS1
  SOS2/SOS1 -> HRAS
  HRAS -> RAF1

## Genes
  THPO (118974245): thrombopoietin isoform X1 [K06854]
  CSF2RA (118974340): granulocyte-macrophage colony-stimulating factor receptor subunit alpha isoform X1 [K05066]
  IL3RA (118974342): interleukin-3 receptor subunit alpha [K04737]
  CRLF2 (118974344): cytokine receptor-like factor 2 [K05078]
  118974345: granulocyte-macrophage colony-stimulating factor receptor alpha [K05066]
  STAM2 (118974383): signal transducing adapter molecule 2 isoform X1 [K04705]
  JAK3 (118975019): tyrosine-protein kinase JAK3 [K11218; EC 2.7.10.2]
  IL12RB1 (118975125): interleukin-12 receptor subunit beta-1 isoform X1 [K05063]
  PIK3R2 (118975178): phosphatidylinositol 3-kinase regulatory subunit beta [K02649]
  CREBBP (118975816): CREB-binding protein isoform X1 [K04498; EC 2.3.1.48]
  STAT6 (118975844): signal transducer and activator of transcription 6 isoform X1 [K11225]
  STAT2 (118975851): signal transducer and activator of transcription 2 [K11221]
  IL23A (118976004): interleukin-23 subunit alpha [K05426]
  118976578: four and a half LIM domains protein 1 [K14365]
  EGF (118977074): pro-epidermal growth factor isoform X1 [K04357]
  CSF3R (118977656): granulocyte colony-stimulating factor receptor isoform X1 [K05061]
  IL22RA1 (118977743): interleukin-22 receptor subunit alpha-1 [K05138]
  IFNLR1 (118977804): interferon lambda receptor 1 [K05140]
  118977990: signal transducer and activator of transcription 5B [K11224]
  118978082: signal transducer and activator of transcription 5A [K11223]
  CSF3 (118978095): granulocyte colony-stimulating factor [K05423]
  STAT3 (118978208): signal transducer and activator of transcription 3 isoform X1 [K04692]
  SOCS7 (118978224): suppressor of cytokine signaling 7 isoform X1 [K04699]
  PIAS2 (118978370): E3 SUMO-protein ligase PIAS2 isoform X1 [K16063; EC 2.3.2.-]
  PDGFRA (118978642): platelet-derived growth factor receptor alpha isoform X1 [K04363; EC 2.7.10.1]
  IL9R (118978841): interleukin-9 receptor [K05073]
  118978917: interferon alpha-2-like [K05414]
  BCL2 (118979386): apoptosis regulator Bcl-2 [K02161]
  SOCS6 (118979586): suppressor of cytokine signaling 6 [K04699]
  GALT (118979605): galactose-1-phosphate uridylyltransferase isoform X1 [K05056]
  CNTFR (118979714): ciliary neurotrophic factor receptor subunit alpha isoform X1 [K05059]
  IRF9 (118980890): interferon regulatory factor 9 isoform X1 [K04693]
  PRL (118981253): prolactin isoform X1 [K05439]
  IL11 (118981390): interleukin-11 [K05417]
  IL6ST (118981655): interleukin-6 receptor subunit beta [K05060]
  IL31RA (118981665): interleukin-31 receptor subunit alpha [K22630]
  118981884: interferon lambda-3-like [K22669]
  118982069: four and a half LIM domains protein 1 [K14365]
  PIAS3 (118982133): E3 SUMO-protein ligase PIAS3 isoform X1 [K16064; EC 2.3.2.-]
  HRAS (118982230): GTPase HRas isoform X1 [K02833]
  PIK3R3 (118982454): phosphatidylinositol 3-kinase regulatory subunit gamma isoform X1 [K02649]
  IL13RA2 (118982604): interleukin-13 receptor subunit alpha-2 [K05077]
  118983307: interferon omega-2-like [K05440]
  EGFR (118983507): epidermal growth factor receptor isoform X1 [K04361; EC 2.7.10.1]
  IFNE (118984054): LOW QUALITY PROTEIN: interferon epsilon [K05442]
  118984056: LOW QUALITY PROTEIN: interferon omega-1-like [K05440]
  118984066: interferon alpha-4-like [K05414]
  IL27RA (118984090): interleukin-27 receptor subunit alpha isoform X1 [K19598]
  IL12B (118984138): interleukin-12 subunit beta [K05425]
  PIAS4 (118984503): E3 SUMO-protein ligase PIAS4 isoform X1 [K16065; EC 2.3.2.27]
  IL12RB2 (118984685): interleukin-12 receptor subunit beta-2 isoform X1 [K05064]
  LEPR (118984949): leptin receptor isoform X1 [K05062]
  JAK1 (118985040): tyrosine-protein kinase JAK1 [K11217; EC 2.7.10.2]
  118985255: aldehyde oxidase [K00157; EC 1.2.3.1]
  AOX1 (118985256): aldehyde oxidase isoform X1 [K00157; EC 1.2.3.1]
  STAT4 (118985298): signal transducer and activator of transcription 4 [K11222]
  STAT1 (118985299): signal transducer and activator of transcription 1-alpha/beta isoform X1 [K11220]
  BCL2L1 (118985337): bcl-2-like protein 1 [K04570]
  IL23R (118985593): interleukin-23 receptor [K05065]
  PDGFRB (118986157): platelet-derived growth factor receptor beta [K05089; EC 2.7.10.1]
  MTOR (118986352): serine/threonine-protein kinase mTOR [K07203; EC 2.7.11.1]
  PIK3CD (118986375): phosphatidylinositol 4,5-bisphosphate 3-kinase catalytic subunit delta isoform isoform X1 [K00922; EC 2.7.1.153]
  IFNGR1 (118986670): interferon gamma receptor 1 isoform X1 [K05132]
  IL20RA (118986671): interleukin-20 receptor subunit alpha [K05136]
  IL22RA2 (118986791): interleukin-22 receptor subunit alpha-2 [K05139]
  IL12A (118987454): interleukin-12 subunit alpha [K05406]
  AKT2 (118988089): RAC-beta serine/threonine-protein kinase [K04456; EC 2.7.11.1]
  IFNL1 (118988117): interferon lambda-1 [K05447]
  118988122: interferon lambda-3-like [K22669]
  AKT1 (118988441): RAC-alpha serine/threonine-protein kinase [K04456; EC 2.7.11.1]
  MYC (118988677): myc proto-oncogene protein isoform X1 [K04377]
  LEP (118989242): leptin isoform X1 [K05424]
  IL5RA (118989401): interleukin-5 receptor subunit alpha [K05067]
  CISH (118989434): cytokine-inducible SH2-containing protein [K04701]
  IL22 (118989638): interleukin-22 [K05445]
  IL26 (118989639): interleukin-26 [K05446]
  IFNG (118989641): interferon gamma [K04687]
  IL13RA1 (118989853): interleukin-13 receptor subunit alpha-1 isoform X1 [K05076]
  CSF2 (118990122): granulocyte-macrophage colony-stimulating factor [K05427]
  IL4 (118990129): interleukin-4 [K05430]
  IL13 (118990130): interleukin-13 [K05435]
  IL5 (118990131): LOW QUALITY PROTEIN: interleukin-5 [K05428]
  IL6R (118990189): interleukin-6 receptor subunit alpha isoform X1 [K05055]
  RAF1 (118990300): RAF proto-oncogene serine/threonine-protein kinase [K04366; EC 2.7.11.1]
  PTPN11 (118991117): tyrosine-protein phosphatase non-receptor type 11 isoform X1 [K07293; EC 3.1.3.48]
  LIF (118991278): leukemia inhibitory factor [K05419]
  OSM (118991279): oncostatin-M [K05418]
  CCND3 (118991404): G1/S-specific cyclin-D3 isoform X1 [K10152]
  CLCF1 (118991810): cardiotrophin-like cytokine factor 1 isoform X1 [K05421]
  PIAS1 (118992350): E3 SUMO-protein ligase PIAS1 isoform X1 [K04706; EC 2.3.2.-]
  SOS2 (118992372): son of sevenless homolog 2 [K03099]
  SOCS4 (118992421): suppressor of cytokine signaling 4 [K04697]
  EPO (118992858): erythropoietin [K05437]
  IL10RA (118994773): interleukin-10 receptor subunit alpha isoform X1 [K05134]
  PDGFA (118995064): platelet-derived growth factor subunit A isoform X1 [K04359]
  IL2 (118995277): interleukin-2 [K05429]
  IL15 (118995438): interleukin-15 [K05433]
  IL21 (118995486): interleukin-21 [K05434]
  118995662: phosphatidylinositol-4,5-bisphosphate 3-kinase catalytic subunit alpha/beta/delta [K00922; EC 2.7.1.153]
  IL9 (118996212): interleukin-9 [K05432]
  CNTF (118996868): ciliary neurotrophic factor [K05420]
  IFNK (118996980): interferon kappa [K05441]
  STAM (118997146): signal transducing adapter molecule 1 isoform X1 [K04705]
  118997219: thymic stromal-derived lymphopoietin receptor [K05078]
  118997337: suppressor of cytokine signaling 2-like [K04695]
  PIK3CB (118997522): phosphatidylinositol 4,5-bisphosphate 3-kinase catalytic subunit beta isoform isoform X1 [K00922; EC 2.7.1.153]
  IL20RB (118997538): interleukin-20 receptor subunit beta [K05137]
  118997701: four and a half LIM domains protein 1 [K14365]
  IL7 (118997775): interleukin-7 isoform X1 [K05431]
  118997982: interferon omega-2-like [K05440]
  118997983: interferon alpha-2-like [K05414]
  118997984: interferon omega-1-like [K05440]
  118997987: interferon beta-2-like [K05415]
  118997988: interferon beta-2-like [K05415]
  118997989: interferon beta-2-like [K05415]
  118997990: interferon beta-2-like [K05415]
  CCND1 (118998396): G1/S-specific cyclin-D1 [K04503]
  PIK3R1 (118998595): phosphatidylinositol 3-kinase regulatory subunit alpha isoform X1 [K02649]
  PRLR (118998769): prolactin receptor isoform X1 [K05081]
  IL7R (118998771): interleukin-7 receptor subunit alpha [K05072]
  LIFR (118998788): leukemia inhibitory factor receptor [K05058]
  OSMR (118998792): oncostatin-M-specific receptor subunit beta isoform X1 [K05057]
  GHR (118998815): growth hormone receptor isoform X1 [K05080]
  PIM1 (118998952): serine/threonine-protein kinase pim-1 [K04702; EC 2.7.11.1]
  CDKN1A (118998962): cyclin-dependent kinase inhibitor 1 [K06625]
  SOCS3 (118999677): suppressor of cytokine signaling 3 [K04696]
  SOCS2 (118999937): suppressor of cytokine signaling 2 [K04695]
  CCND2 (118999952): G1/S-specific cyclin-D2 [K10151]
  IFNAR2 (119000285): interferon alpha/beta receptor 2 [K05131]
  IL10RB (119000286): interleukin-10 receptor subunit beta isoform X1 [K05135]
  IFNAR1 (119000288): interferon alpha/beta receptor 1 isoform X1 [K05130]
  IFNGR2 (119000289): interferon gamma receptor 2 [K05133]
  GRB2 (119000762): growth factor receptor-bound protein 2 [K04364]
  IL15RA (119000806): interleukin-15 receptor subunit alpha isoform X1 [K05074]
  IL2RA (119000807): interleukin-2 receptor subunit alpha isoform X1 [K05068]
  SOCS5 (119001249): suppressor of cytokine signaling 5 [K04698]
  SOS1 (119001478): son of sevenless homolog 1 isoform X1 [K03099]
  IL24 (119001640): LOW QUALITY PROTEIN: interleukin-24 [K22668]
  IL20 (119001703): interleukin-20 [K22667]
  IL10 (119001704): interleukin-10 [K05443]
  IL19 (119001718): interleukin-19 [K05444]
  IL4R (119001758): interleukin-4 receptor subunit alpha isoform X1 [K05071]
  GFAP (119001830): glial fibrillary acidic protein [K05640]
  PTPN2 (119001955): tyrosine-protein phosphatase non-receptor type 2 isoform X1 [K18026; EC 3.1.3.48]
  CSF2RB (119002296): cytokine receptor common subunit beta isoform X1 [K04738]
  PDGFB (119002339): platelet-derived growth factor subunit B isoform X1 [K17386]
  IL2RB (119002352): interleukin-2 receptor subunit beta [K05069]
  PTPN6 (119002403): tyrosine-protein phosphatase non-receptor type 6 isoform X1 [K05697; EC 3.1.3.48]
  EP300 (119002487): histone acetyltransferase p300 isoform X1 [K04498; EC 2.3.1.48]
  SOCS1 (119002932): suppressor of cytokine signaling 1 [K04694]
  AKT3 (119003271): RAC-gamma serine/threonine-protein kinase [K04456; EC 2.7.11.1]
  119003330: thrombopoietin receptor [K05082]
  GH1 (119003505): somatotropin [K05438]

## Related pathways
  MAPK signaling pathway; Cytokine-cytokine receptor interaction; Cell cycle; Ubiquitin mediated proteolysis; PI3K-Akt signaling pathway; Apoptosis
